A KEGG organism pathway
Organism: Tabrizicola piscis (Prokaryotes > Bacteria > Alphaproteobacteria > Tabrizicola)
Projected from a reference pathway through KEGG orthologs, so not all of it need apply to this organism.

Reaction sequence 1:
Step 1: 3-Phospho-D-glycerate <=> 3-Phosphonooxypyruvate. 3-Phospho-D-glycerate + NAD+ <=> 3-Phosphonooxypyruvate + NADH + H+ (R01513, EC 1.1.1.95). Catalysed by D-3-phosphoglycerate dehydrogenase / 2-oxoglutarate reductase: EI545_02975, EI545_04540.
Step 2: 3-Phosphonooxypyruvate <=> O-Phospho-L-serine. O-Phospho-L-serine + 2-Oxoglutarate <=> 3-Phosphonooxypyruvate + L-Glutamate (R04173, EC 2.6.1.52). Catalysed by phosphoserine aminotransferase: EI545_02980.
Step 3: O-Phospho-L-serine => L-Serine. O-Phospho-L-serine + H2O <=> L-Serine + Orthophosphate (R00582, EC 3.1.3.3). Catalysed by phosphoserine phosphatase: serB (EI545_02985).

Reaction sequence 2:
Step 1: Glycine + Lipoylprotein <=> [Protein]-S8-aminomethyldihydrolipoyllysine + CO2 (R03425, EC 1.4.4.2). Catalysed by glycine cleavage system P protein (glycine dehydrogenase): gcvP (EI545_07280).
Step 2: [Protein]-S8-aminomethyldihydrolipoyllysine + Tetrahydrofolate <=> Dihydrolipoylprotein + 5,10-Methylenetetrahydrofolate + Ammonia (R04125, EC 2.1.2.10). Catalysed by glycine cleavage system T protein (aminomethyltransferase): gcvT (EI545_07290), EI545_08455, EI545_08485, EI545_16120.
Step 3: Dihydrolipoylprotein => Lipoylprotein. Dihydrolipoylprotein + NAD+ <=> Lipoylprotein + NADH + H+ (R03815, EC 1.8.1.4). Catalysed by dihydrolipoyl dehydrogenase: lpdA (EI545_07055), lpdA (EI545_19910).
Step 4: From the substrate of step 2: Glycine + Tetrahydrofolate => Ammonia + 5,10-Methylenetetrahydrofolate. Glycine + Tetrahydrofolate + NAD+ <=> 5,10-Methylenetetrahydrofolate + Ammonia + CO2 + NADH + H+ (R01221, EC 1.4.1.27). Catalysed by glycine cleavage system P protein (glycine dehydrogenase): gcvP; dihydrolipoyl dehydrogenase: lpdA; glycine cleavage system T protein (aminomethyltransferase): gcvT, EI545_08455, EI545_08485, EI545_16120; glycine cleavage system H protein: gcvH (EI545_07285).

Reaction sequence 3 (genes listed for only part of it):
Step 1: L-Aspartate => 4-Phospho-L-aspartate. ATP + L-Aspartate <=> ADP + 4-Phospho-L-aspartate (R00480, EC 2.7.2.4). Catalysed by aspartate kinase: EI545_02670.
Step 2: 4-Phospho-L-aspartate => L-Aspartate 4-semialdehyde. L-Aspartate 4-semialdehyde + Orthophosphate + NADP+ <=> 4-Phospho-L-aspartate + NADPH + H+ (R02291, EC 1.2.1.11). Catalysed by aspartate-semialdehyde dehydrogenase: EI545_13670.
Step 3: L-Aspartate 4-semialdehyde <=> L-Homoserine. L-Homoserine + NAD+ <=> L-Aspartate 4-semialdehyde + NADH + H+ (R01773, EC 1.1.1.3). Catalysed by homoserine dehydrogenase: EI545_05680. Alternatively: L-Homoserine + NADP+ <=> L-Aspartate 4-semialdehyde + NADPH + H+ (R01775, EC 1.1.1.3). Catalysed by homoserine dehydrogenase: EI545_05680.
Step 4: L-Homoserine => O-Phospho-L-homoserine. Reaction R01771. No gene is listed for this step.
Step 5: O-Phospho-L-homoserine => L-Threonine. O-Phospho-L-homoserine + H2O <=> L-Threonine + Orthophosphate (R01466, EC 4.2.3.1). Catalysed by threonine synthase: EI545_03815.

Reaction sequence 4 (genes listed for only part of it):
Step 1: Betaine => N,N-Dimethylglycine. Reaction R13016. No gene is listed for this step.
Step 2: N,N-Dimethylglycine => Sarcosine. N,N-Dimethylglycine + Tetrahydrofolate + Electron-transferring flavoprotein <=> Sarcosine + 5,10-Methylenetetrahydrofolate + Reduced electron-transferring flavoprotein (R01565, EC 1.5.8.4). Catalysed by dimethylglycine dehydrogenase: EI545_00905, EI545_01500, EI545_13050.
Step 3: Sarcosine => Glycine. Sarcosine + H2O + Oxygen <=> Glycine + Formaldehyde + Hydrogen peroxide (R00610, EC 1.5.3.1). Catalysed by sarcosine oxidase, subunit alpha: EI545_17960; sarcosine oxidase, subunit beta: EI545_17945; sarcosine oxidase, subunit delta: EI545_17955; sarcosine oxidase, subunit gamma: EI545_17965. Alternatively: Sarcosine + Tetrahydrofolate + Oxygen <=> Glycine + 5,10-Methylenetetrahydrofolate + Hydrogen peroxide (R12967, EC 1.5.3.24). Catalysed by sarcosine oxidase, subunit alpha: EI545_17960; sarcosine oxidase, subunit beta: EI545_17945; sarcosine oxidase, subunit delta: EI545_17955; sarcosine oxidase, subunit gamma: EI545_17965.
Step 4: Glycine <=> L-Serine. 5,10-Methylenetetrahydrofolate + Glycine + H2O <=> Tetrahydrofolate + L-Serine (R00945, EC 2.1.2.1). Catalysed by glycine hydroxymethyltransferase: EI545_06910, EI545_07175.
Step 5: L-Serine => Pyruvate. L-Serine <=> Pyruvate + Ammonia (R00220, EC 4.3.1.17, 4.3.1.19). Catalysed by L-serine dehydratase: EI545_17360; threonine dehydratase: ilvA (EI545_10700), EI545_15465.

Further reactions:
* N(gamma)-Acetyldiaminobutyrate => Ectoine. N(gamma)-Acetyldiaminobutyrate <=> H2O + Ectoine (R06979, EC 4.2.1.108). Catalysed by L-ectoine synthase: EI545_07970.
* L-Cystathionine <=> L-Cysteine. L-Cystathionine + H2O <=> L-Cysteine + Ammonia + 2-Oxobutanoate (R01001, EC 4.4.1.1). Catalysed by cystathionine gamma-lyase: EI545_01470.
* Choline => Betaine aldehyde. Choline + Acceptor <=> Betaine aldehyde + Reduced acceptor (R01025, EC 1.1.99.1). Catalysed by choline dehydrogenase: betA (EI545_06440).
* L-Threonine <=> Glycine. L-Threonine <=> Glycine + Acetaldehyde (R00751, EC 4.1.2.48). Catalysed by threonine aldolase: EI545_13310.
* Glycine <=> L-2-Amino-3-oxobutanoic acid. Acetyl-CoA + Glycine <=> CoA + L-2-Amino-3-oxobutanoic acid (R00371, EC 2.3.1.29). Catalysed by glycine C-acetyltransferase: EI545_18485.
* Aminoacetone => Methylglyoxal. Aminoacetone + H2O + Oxygen <=> Methylglyoxal + Ammonia + Hydrogen peroxide (R02529, EC 1.4.3.4). Catalysed by monoamine oxidase: EI545_14285.
* Glycine <=> Glyoxylate. Glycine + 2-Oxoglutarate <=> Glyoxylate + L-Glutamate (R00372, EC 2.6.1.44). Catalysed by alanine-glyoxylate transaminase / serine-glyoxylate transaminase / serine-pyruvate transaminase: EI545_00075, EI545_14940, EI545_19035.
* Creatine => Sarcosine. Creatine + H2O <=> Sarcosine + Urea (R01566, EC 3.5.3.3). Catalysed by creatinase: EI545_09525.
* Glycine => 5-Aminolevulinate. Succinyl-CoA + Glycine <=> 5-Aminolevulinate + CoA + CO2 (R00830, EC 2.3.1.37). Catalysed by 5-aminolevulinate synthase: hemA (EI545_18775), hemA (EI545_19820).
* Glycine <=> L-Allothreonine. L-Allothreonine <=> Glycine + Acetaldehyde (R06171, EC 4.1.2.48). Catalysed by threonine aldolase: EI545_13310.
* L-Threonine => 2-Oxobutanoate. L-Threonine <=> 2-Oxobutanoate + Ammonia (R00996, EC 4.3.1.19). Catalysed by threonine dehydratase: ilvA, EI545_15465.
* L-Threonine => L-2-Amino-3-oxobutanoic acid. L-Threonine + NAD+ <=> L-2-Amino-3-oxobutanoic acid + NADH + H+ (R01465, EC 1.1.1.103). Catalysed by threonine 3-dehydrogenase: EI545_18480.
* L-Serine <=> Hydroxypyruvate. L-Serine + Pyruvate <=> Hydroxypyruvate + L-Alanine (R00585, EC 2.6.1.51). Catalysed by alanine-glyoxylate transaminase / serine-glyoxylate transaminase / serine-pyruvate transaminase: EI545_00075, EI545_14940, EI545_19035.
* L-Serine <=> Glycine. L-Serine + Glyoxylate <=> Hydroxypyruvate + Glycine (R00588, EC 2.6.1.45). Catalysed by alanine-glyoxylate transaminase / serine-glyoxylate transaminase / serine-pyruvate transaminase: EI545_00075, EI545_14940, EI545_19035.
* L-Serine => Phosphatidylserine. CDP-diacylglycerol + L-Serine <=> CMP + Phosphatidylserine (R01800, EC 2.7.8.8). Catalysed by CDP-diacylglycerol---serine O-phosphatidyltransferase: pssA (EI545_03955).
* L-Serine => L-Tryptophan. L-Serine + Indoleglycerol phosphate <=> L-Tryptophan + D-Glyceraldehyde 3-phosphate + H2O (R02722, EC 4.2.1.20). Catalysed by tryptophan synthase alpha chain: EI545_15165; tryptophan synthase beta chain: trpB (EI545_06085).
* D-Glycerate <=> Hydroxypyruvate. D-Glycerate + NAD+ <=> Hydroxypyruvate + NADH + H+ (R01388, EC 1.1.1.81). Catalysed by glyoxylate/hydroxypyruvate reductase: EI545_07400.
* D-Glycerate <=> Hydroxypyruvate. D-Glycerate + NADP+ <=> Hydroxypyruvate + NADPH + H+ (R01392, EC 1.1.1.79, 1.1.1.81). Catalysed by glyoxylate/hydroxypyruvate reductase: EI545_07400.
* D-Glycerate => 2-Phospho-D-glycerate. D-Glycerate + ATP <=> 2-Phospho-D-glycerate + ADP (R08572, EC 2.7.1.165). Catalysed by glycerate 2-kinase: EI545_17545.
* 2-Phospho-D-glycerate <=> 3-Phospho-D-glycerate (R01518, EC 5.4.2.12). Catalysed by 2,3-bisphosphoglycerate-independent phosphoglycerate mutase: EI545_13430.

Other genes on the map:
* EI545_10220: aminotransferase class I/II-fold pyridoxal phosphate-dependent enzyme

This pathway is Glycine, serine and threonine metabolism - Tabrizicola piscis.
KEGG pathway taw00260
Class: Metabolism > Amino acid metabolism

Serine is derived from 3-phospho-D-glycerate, an intermediate of glycolysis, and glycine is derived from serine. Threonine is an essential amino acid, which animals cannot synthesize. In bacteria and plants, threonine is derived from aspartate.

Modules complete in this genome:
* Serine biosynthesis, glycerate-3P => serine (M00020)
* Glycine cleavage system (M00621)
